UMP biosynthesis via salvage pathway in Hymenobacter swuensis DY53

Class: Pyrimidine metabolism. Proteins placed by automatic annotation (unreviewed entries).

Other members. Genes: Hsw_3449 (W8F0Y7)
